altered clathrin-dependent synaptic vesicle endocytosis
Ictidomys tridecemlineatus, Rat Genome Database Pathway Ontology annotations

Alterations in any of the mechanisms underlying the clathrin-dependent endocytosis of synaptic vesicles.

Identifier: PW:0002433
Parent terms: is a altered synaptic vesicle endocytosis pathway; is a clathrin-dependent synaptic vesicle endocytosis
Evidence codes: ISO sequence orthology

Genes annotated directly (2):
- Dnajc6 (DnaJ heat shock protein family (Hsp40) member C6): ISO PMID:25302295
- Synj1 (synaptojanin 1): ISO PMID:25302295
